Pathway: Inositol phosphate metabolism - Niveibacterium microcysteis
KEGG pathway niv00562
Organism: Niveibacterium microcysteis (Prokaryotes > Bacteria > Betaproteobacteria > Niveibacterium)
Projected from a reference pathway through KEGG orthologs, so not all of it need apply to this organism.
Class: Metabolism > Carbohydrate metabolism

Reactions:
  1D-myo-Inositol 3-phosphate => myo-Inositol. 1D-myo-Inositol 3-phosphate + H2O <=> myo-Inositol + Orthophosphate (R01187, EC 3.1.3.25). Catalysed by myo-inositol-1(or 4)-monophosphatase: JY500_03965, JY500_11565.
  1-Phosphatidyl-D-myo-inositol => Inositol 1-phosphate. 1-Phosphatidyl-D-myo-inositol + H2O <=> Inositol 1-phosphate + 1,2-Diacyl-sn-glycerol (R03332, EC 3.1.4.3). Catalysed by phospholipase C: JY500_12135.
  Inositol 1-phosphate => myo-Inositol. Inositol 1-phosphate + H2O <=> myo-Inositol + Orthophosphate (R01185, EC 3.1.3.25). Catalysed by myo-inositol-1(or 4)-monophosphatase: JY500_03965, JY500_11565.
  3-Oxopropanoate => Acetyl-CoA. 3-Oxopropanoate + CoA + NAD+ <=> Acetyl-CoA + CO2 + NADH + H+ (R00705, EC 1.2.1.18, 1.2.1.27). Catalysed by malonate-semialdehyde dehydrogenase (acetylating) / methylmalonate-semialdehyde dehydrogenase: JY500_10545.
  3-Oxopropanoate => Acetyl-CoA. 3-Oxopropanoate + CoA + NADP+ <=> Acetyl-CoA + CO2 + NADPH + H+ (R00706, EC 1.2.1.18). Catalysed by malonate-semialdehyde dehydrogenase (acetylating) / methylmalonate-semialdehyde dehydrogenase: JY500_10545.
  Glycerone phosphate => D-Glyceraldehyde 3-phosphate. D-Glyceraldehyde 3-phosphate <=> Glycerone phosphate (R01015, EC 5.3.1.1). Catalysed by triosephosphate isomerase (TIM): JY500_06150.
  myo-Inositol 4-phosphate => myo-Inositol. myo-Inositol 4-phosphate + H2O <=> myo-Inositol + Orthophosphate (R01186, EC 3.1.3.25). Catalysed by myo-inositol-1(or 4)-monophosphatase: JY500_03965, JY500_11565.
